Organism: Ruegeria faecimaris. Proteins placed by automatic annotation (unreviewed entries).

Sub-pathway: sulfite from sulfate
Step 1 of 3: sulfate adenylyltransferase (EC 2.7.7.4); adenylyl-sulfate kinase (EC 2.7.1.25). Genes: cysC (SAMN06265380_10448, A0A521CY62)
  sulfate + ATP + H(+) = adenosine 5'-phosphosulfate + diphosphate [RHEA:18133]
  adenosine 5'-phosphosulfate + ATP = 3'-phosphoadenylyl sulfate + ADP + H(+) [RHEA:24152]

Pathway: hydrogen sulfide biosynthesis (sulfur metabolism) in Ruegeria faecimaris.
